Organism: Carica papaya
Source: MapMan bin assignment (PLAZA 5.0)

Genes assigned to this bin (10):
Cpa.g.sc108.70, Cpa.g.sc12.125, Cpa.g.sc139.19, Cpa.g.sc14.59, Cpa.g.sc229.7, Cpa.g.sc406.3, Cpa.g.sc47.75, Cpa.g.sc75.60, Cpa.g.sc8.94, Cpa.g.sc84.83

MapMan bin: Protein modification > phosphorylation > AGC protein kinase superfamily > protein kinase (AGC-VIII)
Identifier: 18.4.6.5
Parent bin: Protein modification > phosphorylation > AGC protein kinase superfamily
